MapMan bin: Nucleotide metabolism > pyrimidines > salvage pathway > uridine/cytidine kinase (UCK)
Species: Cardamine hirsuta
Database: MapMan bin assignment (PLAZA 5.0)
Identifier: 6.2.2.1
Parent bin: Nucleotide metabolism > pyrimidines > salvage pathway

Genes assigned to this bin (4):
- CARHR213630
- CARHR148810
- CARHR234100
- CARHR148390
